Vesicle trafficking > post-Golgi trafficking > target membrane fusion > membrane fusion complexes > R-type SNARE longin components > VAMP7-group component
Populus trichocarpa, MapMan bin assignment (PLAZA 5.0)

Identifier: 22.3.5.1.5.1
Parent bin: Vesicle trafficking > post-Golgi trafficking > target membrane fusion > membrane fusion complexes > R-type SNARE longin components

Genes assigned to this bin (13):
LOC18103896, LOC18110906, LOC7458377, LOC7460516, LOC7467961, LOC7468649, LOC7469529, LOC7470073, LOC7481781, LOC7486902, LOC7488622, LOC7491109, LOC7493202
